Organism: Magnolia biondii
Source: MapMan bin assignment (PLAZA 5.0)

Nodulin-26-like intrinsic protein (12):
MBI02_g08834_MAGBIO, MBI02_g35758_MAGBIO, MBI02_g35759_MAGBIO, MBI04_g26973_MAGBIO, MBI06_g16567_MAGBIO, MBI07_g00470_MAGBIO, MBI13_g00708_MAGBIO, MBI13_g47463_MAGBIO, MBI14_g05265_MAGBIO, MBI14_g37098_MAGBIO, MBI16_g14301_MAGBIO, MBI17_g37160_MAGBIO

Plasma membrane intrinsic protein (12):
MBI03_g31835_MAGBIO, MBI05_g45686_MAGBIO, MBI07_g06200_MAGBIO, MBI07_g19309_MAGBIO, MBI08_g38552_MAGBIO, MBI10_g13406_MAGBIO, MBI14_g45614_MAGBIO, MBI14_g47005_MAGBIO, MBI15_g25057_MAGBIO, MBI16_g12291_MAGBIO, MBI18_g29419_MAGBIO, MBI19_g41116_MAGBIO

Tonoplast intrinsic protein (9):
MBI05_g38494_MAGBIO, MBI13_g13835_MAGBIO, MBI04_g02613_MAGBIO, MBI14_g29801_MAGBIO, MBI04_g09519_MAGBIO, MBI06_g39056_MAGBIO, MBI03_g11905_MAGBIO, MBI01_g06188_MAGBIO, MBI04_g02611_MAGBIO

Small basic intrinsic protein (5):
MBI13_g30270_MAGBIO, MBI14_g06532_MAGBIO, MBI14_g33223_MAGBIO, MBI18_g38872_MAGBIO, MBI19_g17998_MAGBIO

X-intrinsic protein (3):
MBI05_g15353_MAGBIO, MBI05_g15355_MAGBIO, MBI18_g10386_MAGBIO

MapMan bin: Solute transport > channels > MIP family
Identifier: 24.3.1
Parent bin: Solute transport > channels
Child terms with annotated genes: Solute transport > channels > MIP family > Nodulin-26-like intrinsic protein (NIP) (12); Solute transport > channels > MIP family > plasma membrane intrinsic protein (PIP) (12); Solute transport > channels > MIP family > tonoplast intrinsic protein (TIP) (9); Solute transport > channels > MIP family > small basic intrinsic protein (SIP) (5); Solute transport > channels > MIP family > X-intrinsic protein (XIP) (3)
